# Vesicle trafficking > multi-pathway trafficking regulation > vesicle tethering

Organism: Solanum lycopersicum
Source: MapMan bin assignment (MapMan store resource 539)

Vesicle trafficking > multi-pathway trafficking regulation > vesicle tethering > RAB-GTPase activities (55):
ER43 LOC101245117 LOC101245584 LOC101247094 LOC101247904 LOC101248300 LOC101250639 LOC101250669 LOC101251092 LOC101252329 LOC101252882 LOC101253324 LOC101254053 LOC101254361 LOC101255135 LOC101255401 LOC101255914 LOC101256357 LOC101256455 LOC101257123 LOC101257258 LOC101257955 LOC101258042 LOC101258315 LOC101259980
LOC101260347 LOC101260785 LOC101260861 LOC101261599 LOC101261857 LOC101261973 LOC101262189 LOC101262581 LOC101263286 LOC101263553 LOC101264460 LOC101264577 LOC101265393 LOC101267153 LOC101267450 LOC101268402 LOC104648091 Rab11a Rab1A Rab1B Rab1C Solyc01g103380 Solyc03g118820 Solyc04g051680 Solyc06g005350
Solyc07g053480 Solyc07g056150 Solyc10g086310 Solyc11g012460 ypt2

Vesicle trafficking > multi-pathway trafficking regulation > vesicle tethering > Golgin-mediated tethering (8):
- LOC101247258 (golgin candidate 4)
- LOC101249736 (golgin candidate 5)
- LOC101254258 (protein GRIP)
- LOC101257537 (golgin candidate 1)
- LOC101266645 (CASP-like protein)
- Solyc02g075610
- Solyc02g084490
- Solyc08g081410

Vesicle trafficking > multi-pathway trafficking regulation > vesicle tethering > RAB-GTPase activation (22):
LOC101256842, LOC101260951, Solyc09g007160, LOC101254845, LOC101256081, LOC101263416, LOC101262565, LOC101263918, Solyc07g064230, Solyc03g058470, LOC101261487, Solyc09g092070, LOC101265340, LOC101259814, LOC101250774, LOC101244685, Solyc02g014450, LOC101251919, LOC101243683, LOC101258656, LOC101268585, LOC101255750

Vesicle trafficking > multi-pathway trafficking regulation > vesicle tethering > RAB-GTPase guanyl-nucleotide exchange (1):
- Solyc11g019960

Vesicle trafficking > multi-pathway trafficking regulation > vesicle tethering > RAB-GTPase membrane association (17):
Solyc01g097230, Solyc03g121460, LOC101245109, GDI1, LOC101251955, LOC101265186, LOC101258389, LOC101247306, LOC101256240, Solyc09g083320, LOC101263325, LOC101256799, LOC101247700, LOC101261051, LOC101259410, LOC101257956, Solyc09g066000

Vesicle trafficking > multi-pathway trafficking regulation > vesicle tethering > RAB5-RAB7-dependent pathway (10):
LOC101253937, LOC101247094, LOC101261973, LOC101256369, Solyc08g042130, LOC101247822, LOC101265393, Solyc03g116830, LOC101252654, LOC101245117

Vesicle trafficking > multi-pathway trafficking regulation > vesicle tethering > TRAPP-II complex-specific components (5):
LOC101244236, LOC101247141, LOC101249022, LOC101256773, LOC101266526

Vesicle trafficking > multi-pathway trafficking regulation > vesicle tethering > TRAPP-III-complex-specific components (3):
LOC101248779 LOC101264146 LOC101267189

Vesicle trafficking > multi-pathway trafficking regulation > vesicle tethering > GARP/EARP complexes (5):
- Solyc02g030110
- LOC101266728 (vacuolar protein sorting-associated protein 51 homolog)
- LOC101268609 (vacuolar protein sorting-associated protein 51 homolog)
- LOC101244137 (vacuolar protein sorting-associated protein 52 A-like)
- LOC101256582 (vacuolar protein sorting-associated protein 53 A)

Vesicle trafficking > multi-pathway trafficking regulation > vesicle tethering > HOPS/CORVET tethering complexes (10):
- LOC101255601 (vacuolar protein-sorting-associated protein 11 homolog)
- tVPS41 (VPS41)
- LOC101266347 (vacuolar sorting protein 39-like)
- LOC101246251 (vacuolar sorting protein 18)
- LOC101265892 (vacuolar protein sorting-associated protein 41 homolog)
- LOC101250423 (protein VACUOLELESS1)
- LOC101263813 (vacuolar protein-sorting-associated protein 33 homolog)
- Solyc05g044610
- Solyc05g015210
- LOC101260684 (vacuolar sorting protein 39)

Identifier: 22.5.2
Parent bin: Vesicle trafficking > multi-pathway trafficking regulation
Child terms with annotated genes: Vesicle trafficking > multi-pathway trafficking regulation > vesicle tethering > RAB-GTPase activities (55); Vesicle trafficking > multi-pathway trafficking regulation > vesicle tethering > Golgin-mediated tethering (8); Vesicle trafficking > multi-pathway trafficking regulation > vesicle tethering > RAB-GTPase activation (22); Vesicle trafficking > multi-pathway trafficking regulation > vesicle tethering > RAB-GTPase guanyl-nucleotide exchange (1); Vesicle trafficking > multi-pathway trafficking regulation > vesicle tethering > RAB-GTPase membrane association (17); Vesicle trafficking > multi-pathway trafficking regulation > vesicle tethering > RAB5-RAB7-dependent pathway (10); Vesicle trafficking > multi-pathway trafficking regulation > vesicle tethering > TRAPP-II complex-specific components (5); Vesicle trafficking > multi-pathway trafficking regulation > vesicle tethering > TRAPP-III-complex-specific components (3); Vesicle trafficking > multi-pathway trafficking regulation > vesicle tethering > GARP/EARP complexes (5); Vesicle trafficking > multi-pathway trafficking regulation > vesicle tethering > HOPS/CORVET tethering complexes (10)
